Organism: Rattus norvegicus (translated from human by orthology)
Evidence: text mining, prediction, high-throughput screens or automatic expansion of pathway diagrams; not curated as such by hand

Text-mined or predicted regulation:
Transcription factors without a cited paper, each regulates transcription of [this gene product]: A0A8I5ZMQ8 [PAZAR, DoRothEA confidence D]; A6HL66 [ReMap, DoRothEA confidence D]

Target: A6J4J9
Identifier: A6J4J9